Organism: Vibrio ichthyoenteri ATCC 700023. Proteins placed by automatic annotation (unreviewed entries).

Member: preQ1 synthase (EC 1.7.1.13). Genes: queF (VII00023_20962, F9RXA2)
  7-aminomethyl-7-carbaguanine + 2 NADP(+) = 7-cyano-7-carbaguanine + 2 NADPH + 3 H(+) [RHEA:13409]
Member: tRNA-guanosine(34) preQ1 transglycosylase (EC 2.4.2.29). Genes: tgt (VII00023_09820, F9RW72)
  7-aminomethyl-7-carbaguanine + guanosine(34) in tRNA = 7-aminomethyl-7-carbaguanosine(34) in tRNA + guanine [RHEA:24104]
Member: S-adenosylmethionine:tRNA ribosyltransferase-isomerase (EC 2.4.99.17). Genes: queA (VII00023_09815, F9RW71)
  7-aminomethyl-7-carbaguanosine(34) in tRNA + S-adenosyl-L-methionine = epoxyqueuosine(34) in tRNA + adenine + L-methionine + 2 H(+) [RHEA:32155]
Member: epoxyqueuosine reductase (EC 1.17.99.6). Genes: queG (VII00023_14844, F9S879)
  epoxyqueuosine(34) in tRNA + AH2 = queuosine(34) in tRNA + A + H2O [RHEA:32159]

Pathway: tRNA-queuosine biosynthesis (trna modification) in Vibrio ichthyoenteri ATCC 700023.
